Organism: Marchantia polymorpha
Source: MapMan bin assignment (PLAZA 5.0)

Genes assigned to this bin (1):
- Mapoly0008s0188

MapMan bin: Amino acid metabolism > biosynthesis > shikimate family > shikimate pathway > 3-deoxy-D-arabino-heptulosonate 7-phosphate (DAHP) synthase
Identifier: 4.1.5.1.1
Parent bin: Amino acid metabolism > biosynthesis > shikimate family > shikimate pathway
